Transport, Outer Membrane Porin in Lishizhenia tianjinensis CGMCC 1 7005
Subsystem of EMBL GEMs Lishizhenia tianjinensis CGMCC 1 7005, a genome-scale metabolic model of Lishizhenia tianjinensis CGMCC 1 7005. It holds 57 reactions and 4 genes.
The model file names no subsystems; reactions are grouped by the subsystem or pathway that their identifiers have in BiGG, VMH, KEGG or MetaCyc, so a group may be only a fragment of its pathway.

- 4-Hydroxy-benzyl alcohol [extracellular space] <=> 4-Hydroxy-benzyl alcohol [periplasm]. 4-hydroxy-benzyl alcohol transport via diffusion (extracellular to periplasm), encoded by WP_090247656.1 or WP_090252740.1.
- L-alanine-D-glutamate-meso-2,6-diaminoheptanedioate-D-alanine [extracellular space] <=> L-alanine-D-glutamate-meso-2,6-diaminoheptanedioate-D-alanine [periplasm]. LalaDgluMdapDala (pentapeptide) transport via diffusion (extracellular to periplasm), no gene assigned.
- Acetoacetate [extracellular space] <=> Acetoacetate [periplasm]. Acetoacetate transport via diffusion (extracellular to periplasm), no gene assigned.
- Acetate [extracellular space] <=> Acetate [periplasm]. Acetate transport via diffusion (extracellular to periplasm), encoded by WP_090247656.1 or WP_090252740.1.
- Agmatine [extracellular space] <=> Agmatine [periplasm]. Agmatine transport via diffusion (extracellular to periplasm), no gene assigned.
- D-Alanyl-D-alanine [extracellular space] <=> D-Alanyl-D-alanine [periplasm]. D-alanyl-D-alanine (DalaDala) transport via diffusion (extracellular to periplasm), no gene assigned.
- N-Acetyl-D-glucosamine(anhydrous)N-Acetylmuramic acid [extracellular space] <=> N-Acetyl-D-glucosamine(anhydrous)N-Acetylmuramic acid [periplasm]. GlcNAc-anhMurNAc transport via diffusion (extracellular to periplasm), no gene assigned.
- L-Arabinose [extracellular space] <=> L-Arabinose [periplasm]. L-arabinose transport via diffusion (extracellular to periplasm), no gene assigned.
- L-Arginine [extracellular space] <=> L-Arginine [periplasm]. L-arginine transport via diffusion (extracellular to periplasm), no gene assigned.
- L-Asparagine [extracellular space] <=> L-Asparagine [periplasm]. L-asparagine transport via diffusion (extracellular to periplasm), no gene assigned.
- Butyrate (n-C4:0) [extracellular space] <=> Butyrate (n-C4:0) [periplasm]. Butyrate transport via diffusion (extracellular to periplasm), encoded by WP_090247656.1 or WP_090252740.1.
- Calcium [extracellular space] <=> Calcium [periplasm]. Calcium (Ca+2) transport via diffusion (extracellular to periplasm) (EC 3.6.3.8), encoded by WP_090247656.1 or WP_090252740.1.
- Cadmium [extracellular space] <=> Cadmium [periplasm]. Cadmium (Cd+2) transport via diffusion (extracellular to periplasm), encoded by WP_090247656.1 or WP_090252740.1.
- Chloride [extracellular space] <=> Chloride [periplasm]. Chloride (Cl-1) transport via diffusion (extracellular to periplasm), encoded by WP_090247656.1 or WP_090252740.1.
- CO2 [extracellular space] <=> CO2 [periplasm]. CO2 transport via diffusion (extracellular to periplasm), encoded by WP_090247656.1 or WP_090252740.1.
- Co2+ [extracellular space] <=> Co2+ [periplasm]. Cobalt (Co+2) transport via diffusion (extracellular to periplasm), encoded by WP_090247656.1 or WP_090252740.1.
- Cu2+ [extracellular space] <=> Cu2+ [periplasm]. Copper (Cu+2) transport via diffusion (extracellular to periplasm), encoded by WP_090247656.1 or WP_090252740.1.
- L-Cysteine [extracellular space] <=> L-Cysteine [periplasm]. L-cysteine transport via diffusion (extracellular to periplasm), no gene assigned.
- D-Alanine [extracellular space] <=> D-Alanine [periplasm]. D-Alanine transport via diffusion (extracellular to periplasm), no gene assigned.
- Ethanol [extracellular space] <=> Ethanol [periplasm]. Ethanol transport via diffusion (extracellular to periplasm), encoded by WP_090247656.1 or WP_090252740.1.
- Formaldehyde [extracellular space] <=> Formaldehyde [periplasm]. Formaldehyde transport via diffusion (extracellular to periplasm), no gene assigned.
- Fe2+ [extracellular space] <=> Fe2+ [periplasm]. Iron (II) transport via diffusion (extracellular to periplasm), encoded by WP_090247656.1 or WP_090252740.1.
- Fe3+ [extracellular space] <=> Fe3+ [periplasm]. Iron (III) transport via diffusion (extracellular to periplasm), encoded by WP_090247656.1 or WP_090252740.1.
- Formate [extracellular space] <=> Formate [periplasm]. Formate transport via diffusion (extracellular to periplasm), encoded by WP_090247656.1 or WP_090252740.1.
- Sn-Glycero-3-phosphoethanolamine [extracellular space] <=> Sn-Glycero-3-phosphoethanolamine [periplasm]. Glycero-3-phosphoethanolamine transport via diffusion (extracellular to periplasm), no gene assigned.
- D-Glucuronate [extracellular space] <=> D-Glucuronate [periplasm]. D-glucuronat transport via diffusion (extracellular to periplasm), encoded by WP_090247656.1 or WP_090252740.1.
- L-Glutamine [extracellular space] <=> L-Glutamine [periplasm]. L-glutamine transport via diffusion (extracellular to periplasm), no gene assigned.
- Glycerol [extracellular space] <=> Glycerol [periplasm]. Glycerol transport via diffusion (extracellular to periplasm), encoded by WP_090247656.1 or WP_090252740.1.
- H2O [extracellular space] <=> H2O [periplasm]. H2O transport via diffusion (extracellular to periplasm), encoded by WP_090247160.1 or WP_090247656.1 or WP_090249129.1 or WP_090252740.1 (can also be spontaneous).
- Hydrogen sulfide [extracellular space] <=> Hydrogen sulfide [periplasm]. H2s transport via diffusion (extracellular to periplasm), no gene assigned.
- H2 [extracellular space] <=> H2 [periplasm]. Hydrogen transport via diffusion (extracellular to periplasm), encoded by WP_090247656.1 or WP_090252740.1.
- H+ [extracellular space] <=> H+ [periplasm]. Proton transport via diffusion (extracellular to periplasm), encoded by WP_090247656.1 or WP_090252740.1.
- Hypoxanthine [extracellular space] <=> Hypoxanthine [periplasm]. Hypoxanthine transport via diffusion (extracellular to periplasm), encoded by WP_090247656.1 or WP_090252740.1.
- L-Isoleucine [extracellular space] <=> L-Isoleucine [periplasm]. L-isoleucine transport via diffusion (extracellular to periplasm), encoded by WP_090247656.1 or WP_090252740.1.
- Myo-Inositol [extracellular space] <=> Myo-Inositol [periplasm]. Inositol transport via diffusion (extracellular to periplasm), no gene assigned.
- Potassium [extracellular space] <=> Potassium [periplasm]. Potassium transport via diffusion (extracellular to periplasm), encoded by WP_090247656.1 or WP_090252740.1.
- L-alanine-L-glutamate [extracellular space] <=> L-alanine-L-glutamate [periplasm]. L-alanyl-L-glutamate transport via diffusion (extracellular to periplasm), no gene assigned.
- L-Leucine [extracellular space] <=> L-Leucine [periplasm]. L-leucine transport via diffusion (extracellular to periplasm), encoded by WP_090247656.1 or WP_090252740.1.
- L-Lysine [extracellular space] <=> L-Lysine [periplasm]. L-lysine transport via diffusion (extracellular to periplasm), encoded by WP_090247656.1 or WP_090252740.1.
- Methanol [extracellular space] <=> Methanol [periplasm]. Methanol transport via diffusion (extracellular to periplasm), encoded by WP_090247656.1 or WP_090252740.1.
- Magnesium [extracellular space] <=> Magnesium [periplasm]. Magnesium (Mg+2) transport via diffusion (extracellular to periplasm), encoded by WP_090247656.1 or WP_090252740.1.
- Mn2+ [extracellular space] <=> Mn2+ [periplasm]. Manganese (Mn+2) transport via diffusion (extracellular to periplasm), encoded by WP_090247656.1 or WP_090252740.1.
- Sodium [extracellular space] <=> Sodium [periplasm]. Sodium transport via diffusion (extracellular to periplasm), encoded by WP_090247656.1 or WP_090252740.1.
- Ammonium [extracellular space] <=> Ammonium [periplasm]. Ammonia transport via diffusion (extracellular to periplasm), encoded by WP_090247656.1 or WP_090252740.1 (can also be spontaneous).
- Nickel [extracellular space] <=> Nickel [periplasm]. Nickel transport via diffusion (extracellular to periplasm), encoded by WP_090247656.1 or WP_090252740.1.
- Nitrite [extracellular space] <=> Nitrite [periplasm]. Nitrite transport via diffusion (extracellular to periplasm), encoded by WP_090247656.1 or WP_090252740.1.
- Nitrate [extracellular space] <=> Nitrate [periplasm]. Nitrate transport via diffusion (extracellular to periplasm), encoded by WP_090247656.1 or WP_090252740.1.
- Phosphate [extracellular space] <=> Phosphate [periplasm]. Phosphate transport via diffusion (extracellular to periplasm), encoded by WP_090247656.1 or WP_090252740.1.
- Propionate (n-C3:0) [extracellular space] <=> Propionate (n-C3:0) [periplasm]. Propionate transport via diffusion, encoded by WP_090247656.1 or WP_090252740.1.
- L-Prolinylglycine [extracellular space] <=> L-Prolinylglycine [periplasm]. L-Prolinylglycine transport via diffusion (extracellular to periplasm), no gene assigned.
- Pyruvate [extracellular space] <=> Pyruvate [periplasm]. Pyruvate transport via diffusion (extracellular to periplasm), encoded by WP_090247656.1 or WP_090252740.1.
- Sulfite [extracellular space] <=> Sulfite [periplasm]. Sulfite transport via diffusion (extracellular to periplasm), encoded by WP_090247656.1 or WP_090252740.1.
- Sulfate [extracellular space] <=> Sulfate [periplasm]. Sulfate transport via diffusion (extracellular to periplasm), encoded by WP_090247656.1 or WP_090252740.1.
- Taurine [extracellular space] <=> Taurine [periplasm]. Taurine transport via diffusion (extracellular to periplasm), encoded by WP_090247656.1 or WP_090252740.1.
- Thiosulfate [extracellular space] <=> Thiosulfate [periplasm]. Thiosulfate transport via diffusion (extracellular to periplasm), encoded by WP_090247656.1 or WP_090252740.1.
- L-Valine [extracellular space] <=> L-Valine [periplasm]. L-valine transport via diffusion (extracellular to periplasm), encoded by WP_090247656.1 or WP_090252740.1.
- Zinc [extracellular space] <=> Zinc [periplasm]. Zinc (Zn+2) transport via diffusion (extracellular to periplasm), encoded by WP_090247656.1 or WP_090252740.1.

Genes: WP_090247656.1, WP_090252740.1, WP_090247160.1, WP_090249129.1